# Inositol phosphate metabolism - Oppia nitens
KEGG pathway ont00562
Organism: Oppia nitens (Eukaryotes > Animals > other Arthropods > Chelicerates)
The steps and any description are KEGG's general ones. This genome's genes are matched to them by orthology.
Only part of this genome's gene assignments is listed here.
Class: Metabolism > Carbohydrate metabolism

[Reactions]
- 1-Phosphatidyl-D-myo-inositol 4,5-bisphosphate => D-myo-Inositol 1,4,5-trisphosphate. 1-Phosphatidyl-D-myo-inositol 4,5-bisphosphate + H2O <=> D-myo-Inositol 1,4,5-trisphosphate + 1,2-Diacyl-sn-glycerol (R03435, EC 3.1.4.11). Catalysed by phosphatidylinositol phospholipase C, gamma-1: sl (128962689).
- 1-Phosphatidyl-D-myo-inositol => Inositol 1-phosphate. 1-Phosphatidyl-D-myo-inositol + H2O <=> Inositol 1-phosphate + 1,2-Diacyl-sn-glycerol (R03332, EC 3.1.4.11). Catalysed by phosphatidylinositol phospholipase C, gamma-1: sl.
- Glycerone phosphate => D-Glyceraldehyde 3-phosphate. D-Glyceraldehyde 3-phosphate <=> Glycerone phosphate (R01015, EC 5.3.1.1). Catalysed by triosephosphate isomerase (TIM): Tpi (128962554).
- 1-Phosphatidyl-D-myo-inositol => 1-Phosphatidyl-1D-myo-inositol 3-phosphate. ATP + 1-Phosphatidyl-D-myo-inositol <=> ADP + 1-Phosphatidyl-1D-myo-inositol 3-phosphate (R03362, EC 2.7.1.137). Catalysed by phosphatidylinositol 3-kinase: Pi3K59F (128958719).
- 1-Phosphatidyl-D-myo-inositol 4,5-bisphosphate => 1-Phosphatidyl-1D-myo-inositol 4-phosphate. 1-Phosphatidyl-D-myo-inositol 4,5-bisphosphate + H2O <=> 1-Phosphatidyl-1D-myo-inositol 4-phosphate + Orthophosphate (R04404, EC 3.1.3.36). Catalysed by synaptojanin: Synj (128959565).
- Phosphatidylinositol-3,4,5-trisphosphate => 1-Phosphatidyl-1D-myo-inositol 3,4-bisphosphate. Phosphatidylinositol-3,4,5-trisphosphate + H2O <=> 1-Phosphatidyl-1D-myo-inositol 3,4-bisphosphate + Orthophosphate (R09827, EC 3.1.3.36). Catalysed by synaptojanin: Synj.
- 1-Phosphatidyl-1D-myo-inositol 4-phosphate => 1-Phosphatidyl-D-myo-inositol. 1-Phosphatidyl-1D-myo-inositol 4-phosphate + H2O <=> 1-Phosphatidyl-D-myo-inositol + Orthophosphate (R11680, EC 3.1.3.-). Catalysed by phosphatidylinositol 4-phosphatase: 128962410.
